Redox homeostasis > glutathione-based redox regulation > glutathione S-transferase activities > class TCHQD glutathione S-transferase
Manihot esculenta, MapMan bin assignment (MapMan store resource 540)

Identifier: 10.3.3.6
Parent bin: Redox homeostasis > glutathione-based redox regulation > glutathione S-transferase activities

Genes assigned to this bin (1):
- LOC110604511 (glutathione S-transferase TCHQD)
